Nutrient uptake > metal homeostasis > reduction-based strategy uptake > metal ion-chelate reductase (FRO)
Oryza sativa ssp. indica, MapMan bin assignment (PLAZA 5.0)

Identifier: 25.4.1.1
Parent bin: Nutrient uptake > metal homeostasis > reduction-based strategy uptake

Genes assigned to this bin (2):
- OsR498G0408648900.01
- OsR498G0409136200.01
